Glycogen biosynthesis in Fusarium mangiferae

Class: Glycan biosynthesis. Proteins placed by automatic annotation (unreviewed entries).

Member: glycogen(starch) synthase (EC 2.4.1.11). Genes: FMAN_04605 (A0A1L7T069)
  [(1->4)-alpha-D-glucosyl](n) + UDP-alpha-D-glucose = [(1->4)-alpha-D-glucosyl](n+1) + UDP + H(+) [RHEA:18549]
Other members. Genes: FMAN_12484 (A0A1L7TNW0)
